A KEGG organism pathway
Organism: Alteromonas ulvae (Prokaryotes > Bacteria > other Gammaproteobacteria > Alteromonas)
Projected from a reference pathway through KEGG orthologs, so not all of it need apply to this organism.
Only part of this genome's gene assignments is listed here.

[Reaction sequence 1]
(1) UDP-glucose => UDP-glucuronate. UDP-glucose + H2O + 2 NAD+ <=> UDP-glucuronate + 2 NADH + 2 H+ (R00286, EC 1.1.1.22). Catalysed by UDPglucose 6-dehydrogenase: ACOJR9_16510.
(2) UDP-glucuronate <=> UDP-D-galacturonate (R01385, EC 5.1.3.6). Catalysed by UDP-glucuronate 4-epimerase: ACOJR9_13385.

[Further reactions]
* D-Glucuronate <=> L-Gulonate. L-Gulonate + NADP+ <=> D-Glucuronate + NADPH + H+ (R01481, EC 1.1.1.2). Catalysed by alcohol dehydrogenase (NADP+): ACOJR9_00910.
* D-Glucuronolactone <=> D-Glucarate. D-Glucuronolactone + NAD+ + 2 H2O <=> D-Glucarate + NADH + H+ (R02957, EC 1.2.1.3). Catalysed by aldehyde dehydrogenase (NAD+): ACOJR9_02405.
* 2,5-Dioxopentanoate <=> 2-Oxoglutarate. 2,5-Dioxopentanoate + NADP+ + H2O <=> 2-Oxoglutarate + NADPH + H+ (R00264, EC 1.2.1.3). Catalysed by aldehyde dehydrogenase (NAD+): ACOJR9_02405.

Name of this pathway: Ascorbate and aldarate metabolism - Alteromonas ulvae
KEGG pathway auv00053
Class: Metabolism > Carbohydrate metabolism

[Modules complete in this genome]
* UDP-GlcA/GalA biosynthesis, UDP-Glc => UDP-GlcA => UDP-GalA (M00999)
